Lj4g3v1802450 targets
Lotus japonicus, PlantRegMap

Method: promoter scan with the factor's binding motif, no further support

Genes with the motif in their promoter (562):
Lj0g3v0000579, Lj0g3v0000589, Lj0g3v0003469, Lj0g3v0008299, Lj0g3v0009059, Lj0g3v0010679, Lj0g3v0012649, Lj0g3v0013509, Lj0g3v0014009, Lj0g3v0014379, Lj0g3v0017509, Lj0g3v0017719, Lj0g3v0017949, Lj0g3v0020939, Lj0g3v0022349, Lj0g3v0032279, Lj0g3v0034529, Lj0g3v0034579, Lj0g3v0036379, Lj0g3v0036389, Lj0g3v0036399, Lj0g3v0036629, Lj0g3v0039779, Lj0g3v0042669, Lj0g3v0043029,
Lj0g3v0043839, Lj0g3v0045419, Lj0g3v0048579, Lj0g3v0048929, Lj0g3v0049239, Lj0g3v0050159, Lj0g3v0050279, Lj0g3v0050599, Lj0g3v0050779, Lj0g3v0050839, Lj0g3v0050859, Lj0g3v0050949, Lj0g3v0050959, Lj0g3v0056279, Lj0g3v0056289, Lj0g3v0057609, Lj0g3v0057649, Lj0g3v0059639, Lj0g3v0060819, Lj0g3v0065249, Lj0g3v0065259, Lj0g3v0066129, Lj0g3v0067139, Lj0g3v0067209, Lj0g3v0070419,
Lj0g3v0070729, Lj0g3v0071909, Lj0g3v0072009, Lj0g3v0073059, Lj0g3v0074249, Lj0g3v0075579, Lj0g3v0077339, Lj0g3v0078179, Lj0g3v0082339, Lj0g3v0082839, Lj0g3v0085819, Lj0g3v0086749, Lj0g3v0089719, Lj0g3v0090569, Lj0g3v0097889, Lj0g3v0099629, Lj0g3v0101109, Lj0g3v0101209, Lj0g3v0102569, Lj0g3v0102959, Lj0g3v0102969, Lj0g3v0103559, Lj0g3v0105409, Lj0g3v0106209, Lj0g3v0106679,
Lj0g3v0107419, Lj0g3v0108629, Lj0g3v0109279, Lj0g3v0109499, Lj0g3v0111349, Lj0g3v0111779, Lj0g3v0112119, Lj0g3v0115089, Lj0g3v0116379, Lj0g3v0117499, Lj0g3v0120209, Lj0g3v0120419, Lj0g3v0120779, Lj0g3v0121929, Lj0g3v0122179, Lj0g3v0122189, Lj0g3v0122509, Lj0g3v0124759, Lj0g3v0124809, Lj0g3v0129119, Lj0g3v0135189, Lj0g3v0136869, Lj0g3v0138809, Lj0g3v0141459, Lj0g3v0144699,
Lj0g3v0145129, Lj0g3v0145139, Lj0g3v0145689, Lj0g3v0145699, Lj0g3v0148409, Lj0g3v0151379, Lj0g3v0153469, Lj0g3v0155249, Lj0g3v0155299, Lj0g3v0156919, Lj0g3v0163299, Lj0g3v0165039, Lj0g3v0170509, Lj0g3v0170729, Lj0g3v0170759, Lj0g3v0172509, Lj0g3v0173299, Lj0g3v0173899, Lj0g3v0179219, Lj0g3v0179759, Lj0g3v0181589, Lj0g3v0182249, Lj0g3v0183609, Lj0g3v0185209, Lj0g3v0192279,
Lj0g3v0192329, Lj0g3v0193539, Lj0g3v0193559, Lj0g3v0194329, Lj0g3v0195809, Lj0g3v0196529, Lj0g3v0196539, Lj0g3v0198409, Lj0g3v0198419, Lj0g3v0198559, Lj0g3v0198969, Lj0g3v0199199, Lj0g3v0199519, Lj0g3v0199969, Lj0g3v0200289, Lj0g3v0201999, Lj0g3v0202469, Lj0g3v0203779, Lj0g3v0204709, Lj0g3v0205969, Lj0g3v0207479, Lj0g3v0215749, Lj0g3v0220869, Lj0g3v0225789, Lj0g3v0226249,
Lj0g3v0233989, Lj0g3v0234529, Lj0g3v0235159, Lj0g3v0235169, Lj0g3v0244539, Lj0g3v0244549, Lj0g3v0250879, Lj0g3v0254289, Lj0g3v0255569, Lj0g3v0256509, Lj0g3v0265059, Lj0g3v0265079, Lj0g3v0265089, Lj0g3v0265149, Lj0g3v0267549, Lj0g3v0268149, Lj0g3v0268389, Lj0g3v0270299, Lj0g3v0271769, Lj0g3v0273049, Lj0g3v0273149, Lj0g3v0273489, Lj0g3v0277919, Lj0g3v0278879, Lj0g3v0278979,
Lj0g3v0282329, Lj0g3v0282729, Lj0g3v0284159, Lj0g3v0285929, Lj0g3v0287759, Lj1g3v0049870, Lj1g3v0095330, Lj1g3v0098400, Lj1g3v0244400, Lj1g3v0244490, Lj1g3v0244650, Lj1g3v0244700, Lj1g3v0244730, Lj1g3v0246790, Lj1g3v0294700, Lj1g3v0414760, Lj1g3v0415940, Lj1g3v0426620, Lj1g3v0426630, Lj1g3v0426730, Lj1g3v0427860, Lj1g3v0489000, Lj1g3v0489020, Lj1g3v0526700, Lj1g3v0579580,
Lj1g3v0606210, Lj1g3v0606220, Lj1g3v0640810, Lj1g3v0705450, Lj1g3v0765610, Lj1g3v0786220, Lj1g3v0813950, Lj1g3v0885540, Lj1g3v0898830, Lj1g3v0898840, Lj1g3v0913140, Lj1g3v0937450, Lj1g3v1091470, Lj1g3v1091480, Lj1g3v1219090, Lj1g3v1290530, Lj1g3v1303690, Lj1g3v1363170, Lj1g3v1441370, Lj1g3v1442550, Lj1g3v1442570, Lj1g3v1454070, Lj1g3v1513760, Lj1g3v1514790, Lj1g3v1599130,
Lj1g3v1638720, Lj1g3v1731270, Lj1g3v1785840, Lj1g3v1786070, Lj1g3v1786290, Lj1g3v1787780, Lj1g3v1787900, Lj1g3v1788250, Lj1g3v2035270, Lj1g3v2036540, Lj1g3v2096100, Lj1g3v2139520, Lj1g3v2141120, Lj1g3v2162750, Lj1g3v2266110, Lj1g3v2279490, Lj1g3v2280650, Lj1g3v2281700, Lj1g3v2293820, Lj1g3v2294830, Lj1g3v2404340, Lj1g3v2512670, Lj1g3v2536120, Lj1g3v2546290, Lj1g3v2728150,
Lj1g3v2809190, Lj1g3v2883910, Lj1g3v2921620, Lj1g3v2921630, Lj1g3v2922670, Lj1g3v2953700, Lj1g3v3020970, Lj1g3v3041520, Lj1g3v3074090, Lj1g3v3091530, Lj1g3v3221300, Lj1g3v3268830, Lj1g3v3268840, Lj1g3v3329910, Lj1g3v3354460, Lj1g3v3391140, Lj1g3v3404460, Lj1g3v3439000, Lj1g3v3439010, Lj1g3v3441500, Lj1g3v3621630, Lj1g3v3764970, Lj1g3v3892090, Lj1g3v3903110, Lj1g3v4047320,
Lj1g3v4107140, Lj1g3v4314280, Lj1g3v4433150, Lj1g3v4467760, Lj1g3v4483630, Lj1g3v4528680, Lj1g3v4551280, Lj1g3v4690450, Lj1g3v4694440, Lj1g3v4701870, Lj1g3v4729140, Lj1g3v4729160, Lj1g3v4790670, Lj1g3v4819920, Lj1g3v4830310, Lj1g3v4831800, Lj1g3v4862920, Lj1g3v4919990, Lj1g3v4920000, Lj1g3v4957760, Lj1g3v4957780, Lj2g3v0039220, Lj2g3v0039280, Lj2g3v0104970, Lj2g3v0179280,
Lj2g3v0276640, Lj2g3v0276710, Lj2g3v0371750, Lj2g3v0487980, Lj2g3v0621250, Lj2g3v0621360, Lj2g3v0635670, Lj2g3v0636570, Lj2g3v0813160, Lj2g3v0856430, Lj2g3v0894320, Lj2g3v0914880, Lj2g3v0914920, Lj2g3v0981460, Lj2g3v0981470, Lj2g3v1068930, Lj2g3v1068950, Lj2g3v1069040, Lj2g3v1199960, Lj2g3v1200110, Lj2g3v1200120, Lj2g3v1201190, Lj2g3v1203420, Lj2g3v1238100, Lj2g3v1277500,
Lj2g3v1277580, Lj2g3v1280000, Lj2g3v1306300, Lj2g3v1549760, Lj2g3v1659240, Lj2g3v1728790, Lj2g3v1733430, Lj2g3v1733440, Lj2g3v1734600, Lj2g3v1734610, Lj2g3v1828770, Lj2g3v1831970, Lj2g3v1836120, Lj2g3v1880830, Lj2g3v1980730, Lj2g3v1988670, Lj2g3v1989160, Lj2g3v2001440, Lj2g3v2001600, Lj2g3v2002520, Lj2g3v2028880, Lj2g3v2085490, Lj2g3v2087910, Lj2g3v2088200, Lj2g3v2410330,
Lj2g3v2414740, Lj2g3v2827800, Lj2g3v2996090, Lj2g3v3106340, Lj2g3v3318880, Lj2g3v3318970, Lj2g3v3318990, Lj2g3v3319020, Lj2g3v3319030, Lj2g3v3339340, Lj3g3v0290460, Lj3g3v0305820, Lj3g3v0381560, Lj3g3v0423970, Lj3g3v0429440, Lj3g3v0429570, Lj3g3v0618160, Lj3g3v0618200, Lj3g3v0684930, Lj3g3v0730080, Lj3g3v0755420, Lj3g3v0821470, Lj3g3v0824810, Lj3g3v0850580, Lj3g3v0906970,
Lj3g3v0938170, Lj3g3v0964310, Lj3g3v0965650, Lj3g3v1010980, Lj3g3v1015440, Lj3g3v1015470, Lj3g3v1038850, Lj3g3v1038860, Lj3g3v1060140, Lj3g3v1060150, Lj3g3v1182350, Lj3g3v1339060, Lj3g3v1403980, Lj3g3v1507360, Lj3g3v1631930, Lj3g3v1739250, Lj3g3v1834200, Lj3g3v1855780, Lj3g3v2062680, Lj3g3v2185870, Lj3g3v2310040, Lj3g3v2442020, Lj3g3v2480930, Lj3g3v2531200, Lj3g3v2576690,
Lj3g3v2691770, Lj3g3v2768210, Lj3g3v2807970, Lj3g3v2809760, Lj3g3v2848970, Lj3g3v2861380, Lj3g3v2887120, Lj3g3v2887160, Lj3g3v2996080, Lj3g3v3032060, Lj3g3v3188430, Lj3g3v3199770, Lj3g3v3199780, Lj3g3v3237850, Lj3g3v3374690, Lj3g3v3527090, Lj3g3v3527270, Lj3g3v3735570, Lj4g3v0153730, Lj4g3v0244010, Lj4g3v0244020, Lj4g3v0282320, Lj4g3v0282330, Lj4g3v0336710, Lj4g3v0423160,
Lj4g3v0450990, Lj4g3v0451020, Lj4g3v0473300, Lj4g3v0484900, Lj4g3v0485920, Lj4g3v0485930, Lj4g3v0631170, Lj4g3v0633320, Lj4g3v0644010, Lj4g3v0654320, Lj4g3v0654590, Lj4g3v0654650, Lj4g3v0683950, Lj4g3v0880260, Lj4g3v0960030, Lj4g3v1037680, Lj4g3v1047910, Lj4g3v1086100, Lj4g3v1202210, Lj4g3v1212390, Lj4g3v1212440, Lj4g3v1223790, Lj4g3v1273930, Lj4g3v1329880, Lj4g3v1334730,
Lj4g3v1388210, Lj4g3v1388360, Lj4g3v1388980, Lj4g3v1388990, Lj4g3v1512570, Lj4g3v1534920, Lj4g3v1802310, Lj4g3v1894390, Lj4g3v2003020, Lj4g3v2020440, Lj4g3v2121720, Lj4g3v2133920, Lj4g3v2215560, Lj4g3v2253620, Lj4g3v2263890, Lj4g3v2294420, Lj4g3v2295550, Lj4g3v2406420, Lj4g3v2406430, Lj4g3v2406440, Lj4g3v2511700, Lj4g3v2524930, Lj4g3v2604060, Lj4g3v2604070, Lj4g3v2754360,
Lj4g3v2820010, Lj4g3v2825550, Lj4g3v2825560, Lj4g3v2846240, Lj4g3v2882180, Lj4g3v2883290, Lj4g3v2962380, Lj4g3v3003920, Lj4g3v3015230, Lj4g3v3044950, Lj4g3v3113080, Lj4g3v3114080, Lj5g3v0035450, Lj5g3v0085050, Lj5g3v0108380, Lj5g3v0108390, Lj5g3v0255540, Lj5g3v0539910, Lj5g3v0550200, Lj5g3v0609940, Lj5g3v0614810, Lj5g3v0627050, Lj5g3v0856890, Lj5g3v0875340, Lj5g3v0962840,
Lj5g3v1015110, Lj5g3v1062550, Lj5g3v1201280, Lj5g3v1210560, Lj5g3v1210570, Lj5g3v1262950, Lj5g3v1301220, Lj5g3v1427680, Lj5g3v1548860, Lj5g3v1630000, Lj5g3v1696740, Lj5g3v1699110, Lj5g3v1759390, Lj5g3v1796810, Lj5g3v1811420, Lj5g3v1853280, Lj5g3v1956970, Lj5g3v1959100, Lj5g3v1999190, Lj5g3v2013600, Lj5g3v2027100, Lj5g3v2045860, Lj5g3v2165010, Lj5g3v2166290, Lj5g3v2166300,
Lj6g3v0003490, Lj6g3v0014520, Lj6g3v0062040, Lj6g3v0062050, Lj6g3v0338480, Lj6g3v0486210, Lj6g3v0647540, Lj6g3v0647550, Lj6g3v0657940, Lj6g3v0727740, Lj6g3v0927390, Lj6g3v1077330, Lj6g3v1077340, Lj6g3v1077500, Lj6g3v1089100, Lj6g3v1093600, Lj6g3v1139650, Lj6g3v1162830, Lj6g3v1187520, Lj6g3v1356530, Lj6g3v1589740, Lj6g3v1707220, Lj6g3v1753300, Lj6g3v1886570, Lj6g3v2017350,
Lj6g3v2043010, Lj6g3v2132200, Lj6g3v2206960, Lj6g3v2218160, Lj6g3v2275200, Ljchlorog3v0013210, Ljchlorog3v0013250, Ljchlorog3v0013340, Ljchlorog3v0013360, Ljchlorog3v0013420, Ljchlorog3v0013430, Ljmitog3v0000280
